Organism: Cervus elaphus hippelaphus. Proteins placed by automatic annotation (unreviewed entries).

Sub-pathway: L-glutamate from L-proline
Step 2 of 2: L-glutamate gamma-semialdehyde dehydrogenase (EC 1.2.1.88). Genes: Celaphus_00014696 (A0A212D312)
  L-glutamate 5-semialdehyde + NAD(+) + H2O = L-glutamate + NADH + 2 H(+) [RHEA:30235]

Pathway: L-proline degradation into L-glutamate (amino-acid degradation) in Cervus elaphus hippelaphus.
